# Lipid metabolism > glycerolipid biosynthesis > phosphatidylcholine > CTP:phosphorylcholine cytidylyltransferase

Organism: Lupinus albus
Source: MapMan bin assignment (PLAZA 5.0)

Genes assigned to this bin (4):
- Lalb_Chr04g0247011
- Lalb_Chr04g0259401
- Lalb_Chr17g0349361
- Lalb_Chr18g0052101

Identifier: 5.2.5.3
Parent bin: Lipid metabolism > glycerolipid biosynthesis > phosphatidylcholine
